A KEGG organism pathway
Organism: Enterobacter lignolyticus SCF1 (Prokaryotes > Bacteria > Enterobacteria > Pluralibacter)
Projected from a reference pathway through KEGG orthologs, so not all of it need apply to this organism.

## Reaction sequence 1 (genes listed for only part of it)
Step 1: L-Glutamate => 4-Aminobutanoate. Reaction R00261. No gene is listed for this step.
Step 2: 4-Aminobutanoate <=> Succinate semialdehyde. 4-Aminobutanoate + 2-Oxoglutarate <=> Succinate semialdehyde + L-Glutamate (R01648, EC 2.6.1.19). Catalysed by 4-aminobutyrate aminotransferase: Entcl_0285.
Step 3: Succinate semialdehyde => Succinate. Succinate semialdehyde + NAD+ + H2O <=> Succinate + NADH + H+ (R00713, EC 1.2.1.16, 1.2.1.24). Catalysed by succinate-semialdehyde dehydrogenase / glutarate-semialdehyde dehydrogenase: Entcl_0876, Entcl_2810; succinate-semialdehyde dehydrogenase: Entcl_2291. Alternatively: Succinate semialdehyde + NADP+ + H2O <=> Succinate + NADPH + H+ (R00714, EC 1.2.1.16, 1.2.1.79). Catalysed by succinate-semialdehyde dehydrogenase / glutarate-semialdehyde dehydrogenase: Entcl_0876, Entcl_2810; succinate-semialdehyde dehydrogenase: Entcl_2291.

## Further reactions
- L-Glutamate <=> Ammonia + 2-Oxoglutarate. L-Glutamate + NAD+ + H2O <=> 2-Oxoglutarate + Ammonia + NADH + H+ (R00243, EC 1.4.1.3). Catalysed by glutamate dehydrogenase (NAD(P)+): Entcl_2279.
- L-Glutamate <=> Ammonia + 2-Oxoglutarate. L-Glutamate + NADP+ + H2O <=> 2-Oxoglutarate + Ammonia + NADPH + H+ (R00248, EC 1.4.1.13, 1.4.1.3, 1.4.1.4). Catalysed by glutamate dehydrogenase (NAD(P)+): Entcl_2279; glutamate dehydrogenase (NADP+): Entcl_2600; glutamate synthase (NADPH) large chain: Entcl_0485; glutamate synthase (NADPH) small chain: Entcl_0484.
- L-Glutamine + 2-Oxoglutarate => L-Glutamate. 2 L-Glutamate + NADP+ <=> L-Glutamine + 2-Oxoglutarate + NADPH + H+ (R00114, EC 1.4.1.13). Catalysed by glutamate synthase (NADPH) large chain: Entcl_0485; glutamate synthase (NADPH) small chain: Entcl_0484.
- L-Glutamate => L-Glutamine. ATP + L-Glutamate + Ammonia <=> ADP + Orthophosphate + L-Glutamine (R00253, EC 6.3.1.2). Catalysed by glutamine synthetase: Entcl_4384.
- L-Glutamine => Ammonia + L-Glutamate. L-Glutamine + H2O <=> L-Glutamate + Ammonia (R00256, EC 3.5.1.2, 6.3.5.5). Catalysed by glutaminase: Entcl_1728, Entcl_2289; carbamoyl-phosphate synthase large subunit: Entcl_3684; carbamoyl-phosphate synthase small subunit: Entcl_3685.
- L-Glutamine => Carbamoyl phosphate. 2 ATP + L-Glutamine + HCO3- + H2O <=> 2 ADP + Orthophosphate + L-Glutamate + Carbamoyl phosphate (R00575, EC 6.3.5.5). Catalysed by carbamoyl-phosphate synthase large subunit: Entcl_3684; carbamoyl-phosphate synthase small subunit: Entcl_3685.
- 2-Oxoglutaramate => 2-Oxoglutarate. 2-Oxoglutaramate + H2O <=> 2-Oxoglutarate + Ammonia (R00269, EC 3.5.1.3). Catalysed by omega-amidase: Entcl_3509.
- L-Glutamine => D-Glucosamine 6-phosphate. L-Glutamine + D-Fructose 6-phosphate <=> L-Glutamate + D-Glucosamine 6-phosphate (R00768, EC 2.6.1.16). Catalysed by glutamine---fructose-6-phosphate transaminase (isomerizing): Entcl_4424.
- L-Glutamine => 5-Phosphoribosylamine. 5-Phosphoribosylamine + Diphosphate + L-Glutamate <=> L-Glutamine + 5-Phospho-alpha-D-ribose 1-diphosphate + H2O (R01072, EC 2.4.2.14). Catalysed by amidophosphoribosyltransferase: Entcl_1413.
- (S)-1-Pyrroline-5-carboxylate <=> L-Glutamate. (S)-1-Pyrroline-5-carboxylate + NAD+ + 2 H2O <=> L-Glutamate + NADH + H+ (R00707, EC 1.2.1.88). Catalysed by RHH-type transcriptional regulator, proline utilization regulon repressor / proline dehydrogenase / delta 1-pyrroline-5-carboxylate dehydrogenase: Entcl_2765.
- (S)-1-Pyrroline-5-carboxylate <=> L-Glutamate. (S)-1-Pyrroline-5-carboxylate + NADP+ + 2 H2O <=> L-Glutamate + NADPH + H+ (R00708, EC 1.2.1.88). Catalysed by RHH-type transcriptional regulator, proline utilization regulon repressor / proline dehydrogenase / delta 1-pyrroline-5-carboxylate dehydrogenase: Entcl_2765.
- L-Alanine <=> Pyruvate. L-Alanine + 2-Oxoglutarate <=> Pyruvate + L-Glutamate (R00258, EC 2.6.1.2). Catalysed by alanine-synthesizing transaminase: Entcl_1439.
- 2-Oxosuccinamate => Oxaloacetate. 2-Oxosuccinamate + H2O <=> Oxaloacetate + Ammonia (R00348, EC 3.5.1.3). Catalysed by omega-amidase: Entcl_3509.
- L-Aspartate <=> Oxaloacetate. L-Aspartate + 2-Oxoglutarate <=> Oxaloacetate + L-Glutamate (R00355, EC 2.6.1.1). Catalysed by aspartate aminotransferase: Entcl_2857.
- L-Aspartate => Oxaloacetate. L-Aspartate + H2O + Oxygen <=> Oxaloacetate + Ammonia + Hydrogen peroxide (R00357, EC 1.4.3.16). Catalysed by L-aspartate oxidase: Entcl_1173.
- L-Aspartate => L-Asparagine. ATP + L-Aspartate + Ammonia <=> AMP + Diphosphate + L-Asparagine (R00483, EC 6.3.1.1). Catalysed by aspartate--ammonia ligase: Entcl_4409.
- L-Asparagine => L-Aspartate. L-Asparagine + H2O <=> L-Aspartate + Ammonia (R00485, EC 3.5.1.1). Catalysed by L-asparaginase: Entcl_0799, Entcl_2611; L-asparaginase / beta-aspartyl-peptidase: Entcl_2988.
- L-Aspartate => Fumarate. L-Aspartate <=> Fumarate + Ammonia (R00490, EC 4.3.1.1). Catalysed by aspartate ammonia-lyase: Entcl_4014.
- L-Aspartate <=> D-Aspartate (R00491, EC 5.1.1.13). Catalysed by aspartate racemase: Entcl_4331.
- L-Aspartate <=> L-Asparagine. ATP + L-Aspartate + L-Glutamine + H2O <=> AMP + Diphosphate + L-Asparagine + L-Glutamate (R00578, EC 6.3.5.4). Catalysed by asparagine synthase (glutamine-hydrolysing): Entcl_3141.
- L-Aspartate => N6-(1,2-Dicarboxyethyl)-AMP. GTP + IMP + L-Aspartate <=> GDP + Orthophosphate + N6-(1,2-Dicarboxyethyl)-AMP (R01135, EC 6.3.4.4). Catalysed by adenylosuccinate synthase: Entcl_3981.
- N6-(1,2-Dicarboxyethyl)-AMP => Fumarate. N6-(1,2-Dicarboxyethyl)-AMP <=> Fumarate + AMP (R01083, EC 4.3.2.2). Catalysed by adenylosuccinate lyase: Entcl_2663.
- L-Aspartate => N-Carbamoyl-L-aspartate. Carbamoyl phosphate + L-Aspartate <=> Orthophosphate + N-Carbamoyl-L-aspartate (R01397, EC 2.1.3.2). Catalysed by aspartate carbamoyltransferase catalytic subunit: Entcl_3905; aspartate carbamoyltransferase regulatory subunit: Entcl_3906.
- L-Aspartate => N-(L-Arginino)succinate. ATP + L-Citrulline + L-Aspartate <=> AMP + Diphosphate + N-(L-Arginino)succinate (R01954, EC 6.3.4.5). Catalysed by argininosuccinate synthase: Entcl_0526.
- N-(L-Arginino)succinate => Fumarate. N-(L-Arginino)succinate <=> Fumarate + L-Arginine (R01086, EC 4.3.2.1). Catalysed by argininosuccinate lyase: Entcl_4281.

This pathway is Alanine, aspartate and glutamate metabolism - Enterobacter lignolyticus SCF1.
KEGG pathway esc00250
Class: Metabolism > Amino acid metabolism
